IMP biosynthesis via salvage pathway in Mesobacillus subterraneus

Class: Purine metabolism. Proteins placed by automatic annotation (unreviewed entries).

Sub-pathway: IMP from hypoxanthine
Step 1 of 1: hypoxanthine phosphoribosyltransferase (EC 2.4.2.8). Genes: UB32_05640 (A0A0D6ZAV7)
  GMP + diphosphate = guanine + 5-phospho-alpha-D-ribose 1-diphosphate [RHEA:25424]
  IMP + diphosphate = hypoxanthine + 5-phospho-alpha-D-ribose 1-diphosphate [RHEA:17973]
